A KEGG organism pathway
Organism: Pseudoalteromonas issachenkonii (Prokaryotes > Bacteria > other Gammaproteobacteria > Pseudoalteromonas)
Derived from the reference map by orthology, which does not show that the pathway is active here.
Only part of this genome's gene assignments is listed here.

## Genes
- PI2015_1230: Putative exopolysaccharide biosynthesis protein EpsF [K20921]

Name of this pathway: Exopolysaccharide biosynthesis - Pseudoalteromonas issachenkonii
KEGG pathway pia00543
Class: Metabolism > Glycan biosynthesis and metabolism

Extracellular polysaccharides or exopolysaccharides (EPS) are diverse macromolecules synthesized by microorganisms and secreted into the surrounding environment. Major parts of biofilms for bacterial communities are formed by exopolysaccharides, such as colonic acid, alginate, Psl polysaccharide, poly-N-acetyl-glucosamine and vibrio polysaccharide. Other examples of EPSs include amylovoran and stewartan in plant-pathogenic bacteria, as well as industrially used xanthan.
